ORGLA01G0040900 targets (part 12 of 15)
Oryza glaberrima, PlantRegMap

Genes with the motif in their promoter, continued:
ORGLA10G0113900, ORGLA01G0149000, ORGLA04G0173100, ORGLA01G0150300, ORGLA01G0083700, ORGLA02G0124700, ORGLA02G0093400, ORGLA05G0009200, ORGLA09G0072200, ORGLA07G0060900, ORGLA08G0053900, EPlOGLG00000022512, ORGLA07G0095100, EPlOGLG00000018663, ORGLA07G0204900, ORGLA08G0092100, ORGLA01G0008400, ORGLA01G0354300, EPlOGLG00000022554, ORGLA03G0309900, ORGLA04G0219900, ORGLA04G0165600, ORGLA05G0039900, EPlOGLG00000006491, ORGLA07G0054800,
EPlOGLG00000033995, EPlOGLG00000031138, ORGLA02G0237800, EPlOGLG00000000807, ORGLA09G0145000, ORGLA10G0102200, ORGLA02G0029600, ORGLA05G0082700, ORGLA07G0054300, ORGLA01G0358400, EPlOGLG00000020523, ORGLA11G0147700, ORGLA11G0077600, ORGLA04G0247300, ORGLA04G0019600, ORGLA03G0060200, EPlOGLG00000008711, ORGLA12G0057400, ORGLA12G0080700, ORGLA06G0294700, EPlOGLG00000022068, EPlOGLG00000035629, EPlOGLG00000027548, EPlOGLG00000003161, EPlOGLG00000001788,
EPlOGLG00000011372, ORGLA05G0228400, ORGLA02G0290200, ORGLA03G0041200, EPlOGLG00000016756, EPlOGLG00000023438, ORGLA11G0213400, EPlOGLG00000030223, ORGLA05G0021800, ORGLA02G0125800, EPlOGLG00000019974, EPlOGLG00000032482, ORGLA01G0040400, ORGLA05G0216100, ORGLA08G0046400, ORGLA07G0245900, ORGLA08G0034300, ORGLA01G0159500, ORGLA08G0040000, ORGLA07G0166800, EPlOGLG00000029429, EPlOGLG00000023535, ORGLA09G0062600, ORGLA09G0030300, ORGLA08G0135000,
ORGLA01G0203000, ORGLA04G0059700, ORGLA07G0161600, ORGLA06G0009000, ORGLA02G0134600, ORGLA01G0034200, EPlOGLG00000032553, ORGLA07G0061700, EPlOGLG00000028111, EPlOGLG00000012913, EPlOGLG00000006697, ORGLA06G0134500, ORGLA08G0040500, ORGLA04G0100900, ORGLA05G0084400, ORGLA08G0036400, ORGLA06G0007100, ORGLA07G0167500, ORGLA06G0032100, ORGLA04G0034300, EPlOGLG00000038207, ORGLA03G0141400, ORGLA07G0037900, ORGLA02G0102800, EPlOGLG00000039811,
ORGLA05G0164300, ORGLA02G0179200, EPlOGLG00000022740, ORGLA06G0240700, ORGLA08G0147500, ORGLA01G0312200, ORGLA05G0108300, ORGLA01G0352000, EPlOGLG00000025487, ORGLA05G0112200, EPlOGLG00000004455, EPlOGLG00000012730, EPlOGLG00000003339, ORGLA02G0023300, ORGLA03G0372700, ORGLA10G0064700, ORGLA03G0345300, ORGLA01G0343500, ORGLA01G0398600, ORGLA08G0174100, ORGLA03G0156900, ORGLA06G0118100, EPlOGLG00000027068, ORGLA12G0185100, ORGLA03G0087900,
ORGLA05G0077100, ORGLA11G0146400, ORGLA02G0194200, ORGLA06G0188300, ORGLA07G0119400, ORGLA12G0129500, EPlOGLG00000027543, ORGLA06G0237700, ORGLA12G0072100, ORGLA05G0245600, ORGLA03G0005700, ORGLA08G0003500, ORGLA03G0374100, ORGLA03G0366700, ORGLA02G0320100, EPlOGLG00000035707, ORGLA04G0105100, ORGLA05G0038200, ORGLA02G0030400, ORGLA10G0088500, ORGLA02G0336400, ORGLA04G0220800, ORGLA01G0234400, ORGLA03G0184100, ORGLA12G0149300,
ORGLA04G0189400, EPlOGLG00000004242, ORGLA03G0288100, ORGLA01G0174600, ORGLA02G0312300, EPlOGLG00000029428, EPlOGLG00000006614, ORGLA04G0184400, ORGLA04G0247900, EPlOGLG00000020053, ORGLA10G0102700, ORGLA07G0254500, ORGLA03G0281400, ORGLA01G0324800, ORGLA08G0157300, EPlOGLG00000011213, ORGLA03G0327900, EPlOGLG00000017152, EPlOGLG00000001585, ORGLA01G0221000, EPlOGLG00000040924, ORGLA05G0134300, ORGLA03G0035300, ORGLA04G0171900, ORGLA08G0028300,
ORGLA03G0089900, EPlOGLG00000028836, ORGLA04G0269900, ORGLA07G0126500, EPlOGLG00000009496, ORGLA08G0144700, ORGLA02G0039900, ORGLA06G0003000, ORGLA06G0042100, EPlOGLG00000008548, EPlOGLG00000026316, EPlOGLG00000033375, ORGLA03G0135000, ORGLA03G0072700, ORGLA06G0062300, ORGLA09G0113200, ORGLA08G0100400, ORGLA02G0087700, ORGLA02G0143200, ORGLA04G0265500, ORGLA03G0167100, EPlOGLG00000033714, ORGLA11G0040600, EPlOGLG00000036343, ORGLA08G0127900,
ORGLA12G0196500, EPlOGLG00000029673, ORGLA11G0061000, ORGLA06G0211400, ORGLA09G0160500, ORGLA08G0177600, ORGLA01G0352400, ORGLA10G0152000, ORGLA02G0004800, ORGLA06G0298300, ORGLA08G0185300, ORGLA07G0242300, EPlOGLG00000033483, EPlOGLG00000022448, EPlOGLG00000039812, ORGLA03G0085100, ORGLA07G0024100, ORGLA05G0150200, ORGLA06G0125000, EPlOGLG00000010427, ORGLA12G0184800, ORGLA01G0272500, ORGLA07G0006200, ORGLA01G0003500, EPlOGLG00000001274,
ORGLA01G0409300, EPlOGLG00000032496, EPlOGLG00000006324, EPlOGLG00000009226, ORGLA07G0200800, ORGLA11G0049700, ORGLA07G0214000, EPlOGLG00000023856, EPlOGLG00000040447, ORGLA11G0044300, ORGLA01G0211500, ORGLA04G0148200, ORGLA10G0034000, EPlOGLG00000034464, ORGLA01G0016700, ORGLA07G0041700, ORGLA12G0103800, ORGLA04G0189600, ORGLA01G0330400, ORGLA01G0374500, ORGLA03G0018200, ORGLA02G0304500, ORGLA02G0127200, EPlOGLG00000015639, EPlOGLG00000001710,
EPlOGLG00000024917, EPlOGLG00000024952, EPlOGLG00000005119, ORGLA04G0073100, EPlOGLG00000014526, ORGLA07G0074600, ORGLA01G0016300, ORGLA02G0116500, EPlOGLG00000007282, ORGLA08G0012800, ORGLA04G0273900, ORGLA06G0190900, ORGLA01G0385600, ORGLA05G0210300, ORGLA09G0072300, ORGLA06G0234200, ORGLA11G0052100, ORGLA02G0269800, ORGLA03G0340100, ORGLA04G0225700, EPlOGLG00000032319, ORGLA09G0124300, ORGLA10G0114300, ORGLA03G0038600, EPlOGLG00000006518,
ORGLA04G0266200, ORGLA05G0037100, ORGLA07G0234700, ORGLA11G0025000, ORGLA06G0195300, ORGLA01G0348400, EPlOGLG00000020460, ORGLA03G0381000, ORGLA01G0132200, ORGLA05G0046300, EPlOGLG00000038935, ORGLA07G0266200, ORGLA02G0110700, ORGLA07G0088700, ORGLA09G0137700, ORGLA11G0051600, ORGLA08G0066900, ORGLA10G0138400, ORGLA06G0184100, ORGLA02G0100800, EPlOGLG00000033479, ORGLA02G0185300, ORGLA01G0209800, ORGLA04G0076100, ORGLA03G0290100,
ORGLA04G0075800, ORGLA05G0198500, ORGLA12G0075300, ORGLA09G0147800, EPlOGLG00000035064, EPlOGLG00000036480, ORGLA11G0152200, EPlOGLG00000017324, ORGLA01G0303500, EPlOGLG00000019829, ORGLA03G0138900, ORGLA06G0219400, ORGLA05G0098300, ORGLA05G0034700, ORGLA04G0116300, ORGLA02G0202200, EPlOGLG00000004454, EPlOGLG00000035995, ORGLA11G0113500, ORGLA12G0173300, ORGLA05G0143000, ORGLA06G0288100, EPlOGLG00000010273, ORGLA12G0017400, ORGLA07G0121400,
ORGLA01G0023700, ORGLA06G0033300, ORGLA01G0204000, ORGLA12G0006300, ORGLA12G0035400, ORGLA03G0405400, EPlOGLG00000025527, ORGLA03G0351700, ORGLA04G0164600, ORGLA04G0073600, EPlOGLG00000041031, ORGLA12G0031700, ORGLA10G0051600, ORGLA02G0076100, ORGLA04G0107500, ORGLA12G0110200, ORGLA09G0055800, ORGLA09G0121000, ORGLA02G0170300, ORGLA01G0387000, EPlOGLG00000025442, ORGLA11G0123300, ORGLA04G0154700, EPlOGLG00000040138, ORGLA02G0302400,
ORGLA07G0208900, ORGLA10G0016700, ORGLA08G0114600, EPlOGLG00000019875, ORGLA11G0212100, ORGLA02G0006900, ORGLA03G0215900, ORGLA09G0138500, ORGLA02G0247300, ORGLA09G0160600, ORGLA05G0039700, ORGLA02G0354400, ORGLA07G0050600, ORGLA04G0048100, EPlOGLG00000028234, ORGLA07G0243800, ORGLA12G0091000, ORGLA02G0193300, EPlOGLG00000001956, ORGLA09G0013700, ORGLA06G0228900, ORGLA12G0174300, ORGLA05G0081800, ORGLA07G0238900, ORGLA11G0190400,
EPlOGLG00000019494, ORGLA06G0131000, EPlOGLG00000000050, ORGLA07G0158600, ORGLA12G0149700, ORGLA07G0203600, ORGLA03G0390400, ORGLA06G0013600, ORGLA07G0258200, EPlOGLG00000034015, ORGLA08G0182600, ORGLA08G0189300, EPlOGLG00000010410, EPlOGLG00000002768, ORGLA06G0282200, ORGLA08G0020900, EPlOGLG00000033737, ORGLA08G0010800, ORGLA09G0035000, EPlOGLG00000034490, ORGLA08G0158000, ORGLA09G0059400, ORGLA05G0108900, ORGLA01G0367800, ORGLA05G0179400,
ORGLA12G0166400, ORGLA07G0241500, ORGLA11G0057200, ORGLA05G0060400, ORGLA07G0261700, ORGLA03G0329300, Ogl11g0039H06_13, EPlOGLG00000018902, ORGLA03G0069800, ORGLA01G0066600, EPlOGLG00000001716, ORGLA02G0313000, ORGLA02G0148300, EPlOGLG00000035643, ORGLA10G0124900, ORGLA09G0129100, ORGLA09G0127600, EPlOGLG00000027391, ORGLA11G0167300, ORGLA06G0209400, EPlOGLG00000028581, ORGLA06G0178100, ORGLA07G0049100, ORGLA02G0272300, ORGLA05G0219100,
ORGLA05G0097300, EPlOGLG00000030417, EPlOGLG00000000842, EPlOGLG00000015995, EPlOGLG00000038572, ORGLA07G0087800, ORGLA03G0302100, ORGLA07G0008300, ORGLA04G0119500, ORGLA06G0041500, ORGLA03G0376400, ORGLA11G0055200, ORGLA02G0061800, ORGLA12G0041100, ORGLA07G0074000, ORGLA01G0384800, ORGLA02G0264000, ORGLA05G0112400, ORGLA01G0250100, ORGLA04G0087500, ORGLA06G0255200, EPlOGLG00000018829, ORGLA06G0003400, ORGLA10G0102000, ORGLA02G0087300,
ORGLA03G0384900, EPlOGLG00000024701, ORGLA03G0307100, ORGLA02G0359700, ORGLA01G0308800, EPlOGLG00000035773, ORGLA04G0171200, ORGLA12G0013900, ORGLA06G0015900, ORGLA08G0133000, ORGLA03G0039900, ORGLA03G0310500, ORGLA02G0296100, ORGLA05G0121800, ORGLA01G0333600, ORGLA04G0265600, ORGLA02G0011700, ORGLA09G0163700, ORGLA01G0219000, ORGLA01G0082700, ORGLA08G0187100, ORGLA08G0177800, ORGLA05G0111900, ORGLA12G0147700, ORGLA06G0005300,
ORGLA07G0249700, ORGLA03G0351900, ORGLA04G0278800, ORGLA04G0119000, ORGLA01G0386100, ORGLA10G0006800, ORGLA11G0161000, ORGLA05G0033900, ORGLA03G0193400, ORGLA11G0181700, ORGLA06G0167800, ORGLA01G0245600, ORGLA01G0358800, ORGLA01G0154800, ORGLA06G0021100, ORGLA03G0019300, EPlOGLG00000019859, ORGLA11G0015500, ORGLA08G0171600, ORGLA02G0064600, EPlOGLG00000020302, ORGLA09G0055000, ORGLA09G0108000, ORGLA02G0156300, EPlOGLG00000018377,
ORGLA01G0210800, ORGLA01G0241600, ORGLA11G0028200, ORGLA07G0199800, ORGLA03G0168400, ORGLA03G0208800, ORGLA03G0136400, ORGLA04G0033600, ORGLA08G0048300, ORGLA06G0155100, ORGLA06G0024100, ORGLA07G0055200, ORGLA09G0014700, ORGLA07G0095700, ORGLA07G0245600, EPlOGLG00000008125, ORGLA11G0051200, ORGLA03G0285100, ORGLA01G0251400, EPlOGLG00000038921, EPlOGLG00000040964, ORGLA06G0070100, ORGLA07G0268700, ORGLA05G0117800, EPlOGLG00000020280,
ORGLA01G0022000, EPlOGLG00000030823, ORGLA11G0081900, ORGLA06G0118800, ORGLA01G0291500, ORGLA01G0096300, EPlOGLG00000010214, ORGLA02G0191700, ORGLA01G0196800, ORGLA12G0197600, ORGLA04G0239700, ORGLA05G0010100, ORGLA08G0230700, ORGLA12G0051500, ORGLA04G0001400, ORGLA01G0277700, EPlOGLG00000035854, EPlOGLG00000019945, EPlOGLG00000032233, ORGLA07G0171800, ORGLA02G0239400, ORGLA07G0164000, EPlOGLG00000009477, ORGLA02G0186500, ORGLA09G0087100,
ORGLA08G0067100, ORGLA12G0016200, EPlOGLG00000021207, ORGLA11G0208200, EPlOGLG00000008719, ORGLA12G0140300, ORGLA10G0113600, ORGLA07G0021700, ORGLA05G0227300, ORGLA10G0109200, ORGLA01G0011800, ORGLA07G0149700, ORGLA04G0076800, EPlOGLG00000040432, ORGLA07G0051500, ORGLA01G0321300, EPlOGLG00000003505, ORGLA02G0161500, ORGLA02G0360600, EPlOGLG00000034274, ORGLA05G0016400, EPlOGLG00000018454, ORGLA08G0156600, EPlOGLG00000025429, ORGLA07G0176000,
EPlOGLG00000019390, ORGLA08G0148900, ORGLA02G0002500, ORGLA01G0244700, ORGLA01G0173400, ORGLA03G0026400, EPlOGLG00000002940, ORGLA06G0300500, ORGLA03G0253800, EPlOGLG00000004431, ORGLA01G0207600, ORGLA04G0210500, EPlOGLG00000020291, ORGLA04G0054700, ORGLA12G0193900, ORGLA03G0330100, ORGLA07G0261500, ORGLA09G0160400, EPlOGLG00000030256, ORGLA03G0414300, EPlOGLG00000027043, ORGLA11G0170300, ORGLA07G0060400, EPlOGLG00000023658, ORGLA05G0026600,
ORGLA06G0280600, ORGLA02G0151900, ORGLA04G0220500, ORGLA02G0329100, EPlOGLG00000024325, ORGLA05G0238000, ORGLA03G0080600, ORGLA11G0045600, ORGLA02G0137300, ORGLA01G0310500, ORGLA12G0055500, ORGLA02G0228200, ORGLA02G0266600, ORGLA10G0138600, EPlOGLG00000025432, ORGLA06G0152300, EPlOGLG00000006981, ORGLA07G0223700, ORGLA08G0077900, ORGLA07G0261300, ORGLA06G0030500, EPlOGLG00000034099, ORGLA05G0180300, ORGLA07G0123800, ORGLA11G0130100,
ORGLA07G0197200, ORGLA02G0172900, ORGLA02G0168800, ORGLA08G0115400, ORGLA12G0080100, ORGLA06G0064100, EPlOGLG00000010268, ORGLA06G0295100, ORGLA08G0030700, ORGLA12G0113900, ORGLA01G0045900, ORGLA08G0015300, ORGLA01G0079200, EPlOGLG00000010111, ORGLA04G0111000, ORGLA09G0103700, EPlOGLG00000032239, ORGLA02G0174200, ORGLA10G0068300, EPlOGLG00000014049, EPlOGLG00000000854, ORGLA07G0199900, ORGLA03G0168000, ORGLA03G0127800, ORGLA07G0186400,
ORGLA09G0151000, ORGLA09G0086700, EPlOGLG00000033209, ORGLA02G0342500, ORGLA03G0296400, ORGLA04G0183400, ORGLA03G0080700, ORGLA02G0057600, EPlOGLG00000008842, ORGLA06G0189800, ORGLA01G0283200, ORGLA01G0244300, ORGLA02G0314000, EPlOGLG00000012800, ORGLA09G0167600, ORGLA05G0014200, ORGLA11G0202700, EPlOGLG00000018640, ORGLA11G0207900, ORGLA09G0154300, ORGLA05G0105100, ORGLA05G0081400, EPlOGLG00000020022, ORGLA02G0183900, ORGLA07G0010800,
ORGLA01G0108700, ORGLA05G0201500, ORGLA04G0123500, ORGLA08G0031300, EPlOGLG00000030527, ORGLA05G0127600, ORGLA05G0105000, ORGLA05G0045500, EPlOGLG00000036171, ORGLA04G0128500, ORGLA10G0115400, ORGLA11G0215600, ORGLA03G0282400, ORGLA07G0161100, ORGLA11G0046000, EPlOGLG00000018805, ORGLA02G0154800, EPlOGLG00000019871, ORGLA05G0121000, ORGLA02G0080600, ORGLA04G0109000, ORGLA01G0217300, ORGLA08G0073100, ORGLA04G0076900, ORGLA02G0173000,
ORGLA12G0062900, ORGLA03G0297100, ORGLA07G0070800, ORGLA12G0006900, ORGLA01G0042600, ORGLA03G0390200, EPlOGLG00000017589, ORGLA02G0292000, ORGLA02G0104500, ORGLA03G0378600, ORGLA03G0320000, ORGLA05G0209600, ORGLA11G0085200, ORGLA04G0041300, ORGLA12G0006400, EPlOGLG00000034901, EPlOGLG00000033575, EPlOGLG00000035880, EPlOGLG00000031447, ORGLA02G0345200, EPlOGLG00000005577, ORGLA05G0036300, ORGLA03G0198100, ORGLA06G0276200, ORGLA05G0023800,
ORGLA11G0118300, ORGLA02G0341400, ORGLA02G0086700, ORGLA05G0031000, ORGLA01G0353000, ORGLA08G0066200, EPlOGLG00000005992, ORGLA02G0035800, ORGLA11G0103700, EPlOGLG00000014482, ORGLA01G0092500, ORGLA03G0335000, ORGLA01G0151900, EPlOGLG00000003829, ORGLA06G0287400, EPlOGLG00000023476, EPlOGLG00000040825, ORGLA08G0165400, EPlOGLG00000009335, ORGLA06G0015500, ORGLA01G0368700, ORGLA08G0186900, ORGLA03G0329200, ORGLA09G0106400, ORGLA02G0090200,
EPlOGLG00000011065, ORGLA03G0003700, ORGLA01G0370500, ORGLA12G0071600, LSM8, ORGLA07G0071300, ORGLA03G0173400, ORGLA07G0044500, EPlOGLG00000021141, ORGLA02G0010600, ORGLA01G0328200, ORGLA07G0167400, ORGLA01G0239300, EPlOGLG00000024644, ORGLA06G0162000, ORGLA01G0234000, ORGLA07G0220100, ORGLA04G0132400, EPlOGLG00000029753, ORGLA02G0236600, ORGLA05G0095100, ORGLA09G0090800, ORGLA03G0319400, ORGLA06G0217400, EPlOGLG00000040968,
ORGLA06G0196500, EPlOGLG00000033785, ORGLA01G0285800, ORGLA04G0256600, EPlOGLG00000015168, ORGLA09G0076300, ORGLA01G0200000, ORGLA10G0106000, ORGLA03G0240600, ORGLA07G0101400, ORGLA03G0301400, EPlOGLG00000038678, ORGLA01G0081200, EPlOGLG00000040357, ORGLA03G0161300, ORGLA06G0029800, ORGLA05G0193900, ORGLA12G0033800, EPlOGLG00000018926, ORGLA07G0198100, EPlOGLG00000023067, ORGLA01G0276600, ORGLA05G0064600, ORGLA05G0023400, EPlOGLG00000032366,
ORGLA02G0161600, EPlOGLG00000005159, EPlOGLG00000041085, ORGLA02G0328300, ORGLA01G0404200, ORGLA01G0140200, ORGLA08G0100700, ORGLA05G0184000, ORGLA04G0045000, ORGLA04G0257400, ORGLA05G0032200, ORGLA09G0020500, ORGLA04G0261200, ORGLA02G0050000, EPlOGLG00000025416, EPlOGLG00000023768, EPlOGLG00000031929, ORGLA05G0037900, ORGLA03G0292100, ORGLA04G0069000, EPlOGLG00000039129, ORGLA06G0116400, ORGLA03G0212900, ORGLA08G0079000, ORGLA03G0096000,
ORGLA08G0193900, ORGLA12G0087600, ORGLA03G0387600, ORGLA09G0128800, ORGLA03G0131900, ORGLA03G0266800, ORGLA05G0145800, ORGLA06G0054800, ORGLA03G0119800, ORGLA01G0241700, ORGLA01G0021400, EPlOGLG00000019278, ORGLA07G0052100, EPlOGLG00000037632, ORGLA02G0244400, ORGLA03G0250100, ORGLA05G0057500, ORGLA11G0151000, ORGLA08G0189100, ORGLA04G0154100, ORGLA10G0095800, ORGLA07G0063900, EPlOGLG00000032630, ORGLA03G0075700, ORGLA01G0072900,
ORGLA01G0391900, ORGLA05G0130900, ORGLA06G0211300, ORGLA03G0330700, ORGLA07G0219100, ORGLA06G0256300, ORGLA06G0209800, ORGLA11G0133100, EPlOGLG00000031741, ORGLA01G0354400, ORGLA06G0208200, ORGLA06G0205700, ORGLA02G0062700, ORGLA02G0092600, ORGLA11G0109100, EPlOGLG00000029740, ORGLA02G0273500, ORGLA09G0006600, EPlOGLG00000008920, ORGLA07G0053100, EPlOGLG00000025121, ORGLA08G0167400, ORGLA09G0027100, EPlOGLG00000012381, ORGLA01G0322600,
ORGLA06G0137800, ORGLA04G0132100, ORGLA03G0047100, ORGLA08G0168700, ORGLA07G0179000, ORGLA01G0075700, EPlOGLG00000017994, ORGLA05G0131300, ORGLA03G0037300, ORGLA04G0190500, ORGLA04G0139800, ORGLA03G0159600, ORGLA09G0085000, ORGLA10G0082900, ORGLA04G0039100, EPlOGLG00000024416, EPlOGLG00000020232, ORGLA02G0018400, ORGLA01G0064700, ORGLA02G0315600, ORGLA05G0145000, ORGLA04G0059900, ORGLA05G0095300, ORGLA10G0067900, ORGLA05G0105300,
ORGLA02G0274600, ORGLA01G0034100, ORGLA09G0102000, ORGLA01G0253700, EPlOGLG00000032798, ORGLA08G0054700, ORGLA02G0015600, ORGLA10G0050400, ORGLA09G0148300, ORGLA03G0281300, ORGLA01G0288000, ORGLA09G0023700, EPlOGLG00000003152, EPlOGLG00000014312, ORGLA05G0191800, EPlOGLG00000001549, ORGLA06G0249600, ORGLA07G0012700, ORGLA06G0183800, ORGLA01G0380900, ORGLA01G0250300, EPlOGLG00000032648, ORGLA01G0026200, ORGLA01G0192400, EPlOGLG00000016816,
ORGLA04G0144300, ORGLA01G0142500, ORGLA09G0116400, ORGLA06G0219100, ORGLA01G0317800, ORGLA06G0037700, ORGLA11G0053200, ORGLA01G0035100, EPlOGLG00000034453, ORGLA10G0095700, EPlOGLG00000007879, ORGLA01G0380300, ORGLA02G0187200, ORGLA02G0077600, EPlOGLG00000034252, EPlOGLG00000008410, ORGLA02G0308900, ORGLA06G0103200, ORGLA06G0020600, ORGLA07G0134400, ORGLA02G0360900, ORGLA06G0175900, ORGLA01G0283500, EPlOGLG00000025440, ORGLA05G0148100,
ORGLA12G0120500, ORGLA03G0102700, ORGLA08G0080100, ORGLA01G0155000, EPlOGLG00000039541, EPlOGLG00000003149, EPlOGLG00000033486, EPlOGLG00000040151, ORGLA01G0256700, ORGLA12G0017700, ORGLA07G0132500, ORGLA08G0068600, EPlOGLG00000003948, ORGLA12G0157900, ORGLA03G0058700, EPlOGLG00000003764, ORGLA04G0158200, ORGLA12G0064200, ORGLA02G0017800, ORGLA12G0087100, EPlOGLG00000001209, ORGLA03G0358800, ORGLA12G0126800, ORGLA01G0178900, EPlOGLG00000008329,
EPlOGLG00000023947, ORGLA11G0132100, ORGLA10G0003600, EPlOGLG00000039963, ORGLA03G0300300, ORGLA09G0071200, ORGLA02G0173200, EPlOGLG00000024591, EPlOGLG00000005368, ORGLA03G0007400, ORGLA05G0169000, ORGLA05G0241900, EPlOGLG00000018625, ORGLA11G0042500, ORGLA07G0246900, ORGLA06G0148800, ORGLA07G0032300, ORGLA09G0036900, EPlOGLG00000033048, ORGLA05G0136500, ORGLA01G0406600, EPlOGLG00000030791, ORGLA02G0092100, ORGLA02G0111900, EPlOGLG00000011087,
ORGLA02G0033800, EPlOGLG00000034532, EPlOGLG00000019993, ORGLA04G0149500, ORGLA12G0143200, EPlOGLG00000025111, ORGLA11G0175500, ORGLA04G0012700, ORGLA09G0168600, EPlOGLG00000001528, ORGLA04G0017600, ORGLA07G0179200, ORGLA07G0084900, EPlOGLG00000021896, ORGLA05G0115400, ORGLA03G0159800, EPlOGLG00000024329, ORGLA03G0150900, EPlOGLG00000033661, EPlOGLG00000028180, ORGLA04G0063800, ORGLA01G0062500, ORGLA07G0042200, ORGLA06G0230600, ORGLA12G0124100,
ORGLA10G0048600, ORGLA12G0181300, ORGLA12G0015400, ORGLA03G0002000, ORGLA02G0094300, ORGLA04G0124700, ORGLA06G0042200, ORGLA05G0171500, ORGLA05G0036900, ORGLA06G0117000, ORGLA01G0044100, ORGLA05G0043300, ORGLA03G0087000, ORGLA03G0080500, ORGLA01G0107400, ORGLA09G0132000, EPlOGLG00000031390, ORGLA02G0032100, ORGLA03G0142400, ORGLA04G0237600, ORGLA08G0092600, ORGLA04G0140700, ORGLA11G0007300, ORGLA10G0083100, ORGLA05G0206100,
ORGLA09G0134800, ORGLA05G0140300, ORGLA07G0029600, ORGLA03G0022000, ORGLA04G0159400, EPlOGLG00000001887, EPlOGLG00000026667, ORGLA07G0183000, ORGLA03G0081000, ORGLA03G0098300, EPlOGLG00000009921, ORGLA12G0175200, ORGLA04G0009700, EPlOGLG00000023914, ORGLA06G0048600, ORGLA06G0081700, ORGLA01G0194600, ORGLA06G0065600, ORGLA12G0099600, ORGLA10G0125700, ORGLA08G0057200, ORGLA01G0226100, EPlOGLG00000018164, ORGLA04G0273400, ORGLA06G0052500,
ORGLA02G0169000, ORGLA02G0311700, EPlOGLG00000033307, ORGLA01G0063100, ORGLA08G0225800, ORGLA04G0151200, ORGLA01G0364600, EPlOGLG00000040153, ORGLA01G0299000, ORGLA09G0093500, ORGLA02G0199900, ORGLA12G0190600, ORGLA06G0194400, ORGLA04G0213700, ORGLA11G0025200, ORGLA11G0159200, EPlOGLG00000009165, ORGLA09G0118600, ORGLA10G0165700, ORGLA01G0352100, ORGLA06G0187400, ORGLA01G0097000, ORGLA12G0142000, ORGLA06G0156400, ORGLA07G0040100,
ORGLA12G0128000, ORGLA07G0201900, EPlOGLG00000017729, ORGLA01G0008300, ORGLA10G0014600, ORGLA12G0057600, ORGLA04G0038000, EPlOGLG00000029419, ORGLA02G0052100, EPlOGLG00000011970, ORGLA06G0146700, EPlOGLG00000007316, ORGLA04G0099300, ORGLA07G0168700, ORGLA12G0133400, EPlOGLG00000001610, ORGLA05G0224600, ORGLA01G0062600, EPlOGLG00000032354, ORGLA02G0084100, ORGLA01G0348700, EPlOGLG00000031844, EPlOGLG00000032605, ORGLA07G0129300, ORGLA02G0181900,
ORGLA08G0138900, ORGLA07G0033600, ORGLA05G0212900, ORGLA08G0128400, ORGLA05G0205600, ORGLA03G0305800, ORGLA03G0055800, EPlOGLG00000021331, ORGLA02G0211000, ORGLA10G0008000, EPlOGLG00000016576, ORGLA01G0234700, EPlOGLG00000025136, EPlOGLG00000031397, ORGLA01G0336000, EPlOGLG00000036415, ORGLA03G0370400, ORGLA06G0161500, ORGLA03G0023000, ORGLA06G0066800, ORGLA01G0261100, ORGLA03G0348500, ORGLA07G0229400, EPlOGLG00000013370, EPlOGLG00000003001,
ORGLA03G0129500, EPlOGLG00000008637, EPlOGLG00000022359, ORGLA09G0144100, EPlOGLG00000014491, ORGLA05G0058800, EPlOGLG00000031686, ORGLA10G0065300, ORGLA05G0184400, ORGLA05G0014000, EPlOGLG00000011279, ORGLA09G0056500, ORGLA02G0011500, ORGLA03G0024300, EPlOGLG00000031476, EPlOGLG00000032211, ORGLA07G0033700, ORGLA02G0314800, ORGLA09G0039000, EPlOGLG00000023523, ORGLA12G0014100, ORGLA04G0148900, ORGLA01G0360300, ORGLA12G0110900, ORGLA01G0093600,
EPlOGLG00000008727, ORGLA02G0034300, ORGLA02G0284700, ORGLA06G0118200, ORGLA05G0003500, EPlOGLG00000019968, ORGLA03G0342500, ORGLA01G0005600, ORGLA05G0007400, ORGLA03G0004000, ORGLA12G0135700, ORGLA06G0149800, ORGLA02G0014200, ORGLA02G0277200, ORGLA11G0003300, ORGLA01G0283900, ORGLA03G0378500, ORGLA04G0100400, ORGLA06G0243700, EPlOGLG00000038914, ORGLA03G0363800, ORGLA01G0276000, ORGLA04G0262000, ORGLA03G0093600, ORGLA06G0086900,
ORGLA11G0153000, ORGLA07G0110400, EPlOGLG00000024271, EPlOGLG00000024654, ORGLA08G0085800, ORGLA10G0074200, ORGLA02G0258700, EPlOGLG00000001876, ORGLA01G0106200, ORGLA04G0225300, ORGLA01G0043100, ORGLA12G0108500, ORGLA09G0152300, ORGLA03G0223800, ORGLA05G0077700, ORGLA02G0002800, ORGLA06G0077000, ORGLA09G0039700, ORGLA05G0047900, ORGLA07G0094300, ORGLA06G0290300, ORGLA09G0072100, ORGLA10G0110900, ORGLA07G0142100, ORGLA09G0164200,
ORGLA08G0083800, EPlOGLG00000036141, ORGLA08G0174800, ORGLA04G0088800, ORGLA03G0268000, ORGLA04G0102900, ORGLA05G0144600, ORGLA02G0169400, EPlOGLG00000018971, ORGLA11G0208000, ORGLA09G0184200, ORGLA11G0022000, EPlOGLG00000017375, ORGLA04G0032000, ORGLA06G0232100, ORGLA07G0003500, ORGLA03G0277100, EPlOGLG00000033454, EPlOGLG00000004208, ORGLA01G0320600, ORGLA05G0215600, ORGLA03G0220900, ORGLA09G0053800, ORGLA06G0294300, ORGLA02G0293500,
ORGLA06G0282100, ORGLA11G0151600, ORGLA07G0178400, EPlOGLG00000007941, ORGLA08G0049700, ORGLA02G0292300, EPlOGLG00000018527, ORGLA09G0005600, ORGLA11G0051700, ORGLA10G0105200, ORGLA02G0102100, ORGLA08G0026600, ORGLA07G0118000, EPlOGLG00000019247, ORGLA11G0118000, ORGLA03G0364900, ORGLA06G0291900, ORGLA10G0039900, ORGLA09G0114400, ORGLA04G0235900, ORGLA07G0096200, ORGLA08G0057000, ORGLA03G0078500, ORGLA06G0188700, ORGLA10G0019000,
ORGLA10G0142900, ORGLA11G0068800, ORGLA01G0264400, ORGLA02G0041500, ORGLA03G0329900, EPlOGLG00000020082, ORGLA07G0142900, ORGLA02G0210900, ORGLA02G0069100, ORGLA05G0016500, ORGLA01G0283400, ORGLA05G0003200, ORGLA03G0260400, ORGLA08G0066400, ORGLA05G0001500, ORGLA07G0181900, ORGLA07G0203500, ORGLA03G0267600, ORGLA09G0131300, ORGLA01G0301200, EPlOGLG00000030048, ORGLA10G0020400, ORGLA06G0130200, ORGLA02G0049000, ORGLA03G0014300,
ORGLA07G0156500, ORGLA12G0162600, EPlOGLG00000020023, ORGLA05G0143600, ORGLA02G0116100, ORGLA01G0411400, ORGLA09G0177900, ORGLA09G0101700, ORGLA07G0055900, ORGLA11G0090500, ORGLA04G0185300, ORGLA12G0047700, ORGLA01G0345900, ORGLA03G0355500, ORGLA07G0238400, ORGLA07G0037000, ORGLA02G0068700, ORGLA09G0130500, EPlOGLG00000014446, ORGLA06G0033900, ORGLA07G0168000, ORGLA11G0000100, EPlOGLG00000004184, ORGLA07G0160000, ORGLA02G0277400,
ORGLA01G0070200, ORGLA07G0088600, ORGLA10G0027700, EPlOGLG00000031913, ORGLA10G0119200, EPlOGLG00000029829, ORGLA03G0340300, ORGLA10G0051000, ORGLA03G0334000, ORGLA11G0177300, ORGLA02G0346500, ORGLA10G0166700, ORGLA03G0242400, EPlOGLG00000007911, EPlOGLG00000035982, EPlOGLG00000016771, ORGLA01G0195000, ORGLA04G0155200, EPlOGLG00000033664, ORGLA03G0133000, ORGLA10G0023900, ORGLA02G0196000, ORGLA09G0141600, EPlOGLG00000025929, ORGLA06G0115200,
EPlOGLG00000040418, ORGLA05G0139300, ORGLA04G0091400, ORGLA03G0121700, ORGLA01G0229000, ORGLA03G0199000, ORGLA06G0033600, ORGLA04G0127900, ORGLA02G0060000, ORGLA03G0224400, ORGLA10G0036400, ORGLA02G0176900, ORGLA01G0059900, ORGLA04G0274400, ORGLA07G0086200, EPlOGLG00000008116, ORGLA07G0052200, EPlOGLG00000021206, ORGLA06G0242400, ORGLA08G0031800, EPlOGLG00000014743, EPlOGLG00000034424, ORGLA10G0072400, EPlOGLG00000029221, ORGLA03G0204500,
ORGLA04G0046300, ORGLA06G0100400, ORGLA01G0166300, EPlOGLG00000034078, EPlOGLG00000039291, EPlOGLG00000034281, ORGLA09G0102600, ORGLA03G0075600, ORGLA07G0182200, ORGLA03G0132800, ORGLA07G0254700, ORGLA06G0037100, EPlOGLG00000003871, ORGLA01G0270400, ORGLA03G0202000, EPlOGLG00000018073, EPlOGLG00000031673, ORGLA02G0235300, ORGLA05G0189200, EPlOGLG00000022119, EPlOGLG00000021346, ORGLA09G0009300, ORGLA06G0131700, ORGLA09G0087400, ORGLA04G0126100,
ORGLA09G0157500, EPlOGLG00000033701, ORGLA01G0008000, EPlOGLG00000037622, ORGLA05G0218100, ORGLA05G0158900, ORGLA03G0097600, ORGLA09G0092500, ORGLA11G0099000, EPlOGLG00000012676, ORGLA02G0010100, ORGLA02G0256000, ORGLA10G0042600, ORGLA01G0180700, ORGLA01G0367600, ORGLA03G0236500, ORGLA05G0076900, ORGLA02G0204100, ORGLA07G0123900, EPlOGLG00000004055, ORGLA02G0141500, EPlOGLG00000001596, EPlOGLG00000040666, ORGLA01G0048000, ORGLA07G0139300,
ORGLA06G0101300, ORGLA01G0106400, ORGLA12G0117300, ORGLA02G0064100, ORGLA08G0021300, ORGLA12G0151100, ORGLA01G0297000, EPlOGLG00000014784, ORGLA02G0001200, EPlOGLG00000031644, ORGLA01G0347200, ORGLA07G0080700, ORGLA08G0140000, EPlOGLG00000023964, EPlOGLG00000023610, ORGLA02G0022400, ORGLA05G0161200, ORGLA10G0113000, ORGLA08G0192200, EPlOGLG00000029293, EPlOGLG00000001630, ORGLA02G0242000, EPlOGLG00000034282, ORGLA05G0073600, ORGLA03G0361000,
ORGLA08G0200900, ORGLA01G0162700, ORGLA08G0183800, ORGLA01G0271300, ORGLA04G0174600, EPlOGLG00000035887, ORGLA02G0039600, ORGLA04G0049200, ORGLA04G0271300, ORGLA10G0133800, ORGLA02G0300300, ORGLA11G0041600, ORGLA02G0265500, EPlOGLG00000001633, ORGLA07G0194300, ORGLA02G0177100, ORGLA04G0228600, ORGLA12G0044300, ORGLA01G0074400, ORGLA09G0045300, ORGLA07G0124300, ORGLA06G0191000, ORGLA03G0412200, ORGLA05G0147100, ORGLA01G0159900,
ORGLA03G0366100, EPlOGLG00000031837, ORGLA05G0152100, EPlOGLG00000001091, ORGLA05G0091400, ORGLA04G0267200, ORGLA12G0098800, ORGLA03G0111900, ORGLA03G0165500, ORGLA01G0103700, ORGLA03G0011900, EPlOGLG00000038166, ORGLA07G0039500, ORGLA03G0151000, ORGLA03G0150400, EPlOGLG00000025813, ORGLA11G0002000, ORGLA07G0060800, EPlOGLG00000005303, EPlOGLG00000038895, EPlOGLG00000036151, ORGLA08G0111800, EPlOGLG00000001262, ORGLA07G0182700, ORGLA04G0121500
